Pathway: Pyruvate metabolism - Butyrivibrio proteoclasticus
KEGG pathway bpb00620
Organism: Butyrivibrio proteoclasticus (Prokaryotes > Bacteria > Clostridia > Butyrivibrio)
Derived from the reference map by orthology, which does not show that the pathway is active here.
Class: Metabolism > Carbohydrate metabolism

Phosphate acetyltransferase-acetate kinase pathway, acetyl-CoA => acetate (module M00579, complete in this genome)
1. Acetyl-CoA <=> Acetyl phosphate. Acetyl-CoA + Orthophosphate <=> CoA + Acetyl phosphate (R00230, EC 2.3.1.8). Catalysed by phosphate acetyltransferase: pta (bpr_III011).
2. Acetyl phosphate <=> Acetate. ATP + Acetate <=> ADP + Acetyl phosphate (R00315, EC 2.7.2.1). Catalysed by acetate kinase: ackA (bpr_I1580).

Further reactions
* Pyruvate <=> Acetyl-CoA. 2 Reduced ferredoxin + Acetyl-CoA + CO2 + 2 H+ <=> 2 Oxidized ferredoxin + Pyruvate + CoA (R01196, EC 1.2.7.1). Catalysed by pyruvate-ferredoxin/flavodoxin oxidoreductase: bpr_I0269.
* Pyruvate <=> Acetyl-CoA. Pyruvate + CoA + Oxidized flavodoxin <=> Acetyl-CoA + CO2 + Reduced flavodoxin (R10866, EC 1.2.8.1). Catalysed by pyruvate-ferredoxin/flavodoxin oxidoreductase: bpr_I0269.
* Pyruvate <=> Phosphoenolpyruvate. ATP + Pyruvate + Orthophosphate <=> AMP + Phosphoenolpyruvate + Diphosphate (R00206, EC 2.7.9.1). Catalysed by pyruvate, orthophosphate dikinase: ppdK (bpr_I1154).
* Phosphoenolpyruvate => Pyruvate. ATP + Pyruvate <=> ADP + Phosphoenolpyruvate (R00200, EC 2.7.1.40). Catalysed by pyruvate kinase: pykA (bpr_I0083).
* Acetyl phosphate => Acetate. Acetyl phosphate + H2O <=> Acetate + Orthophosphate (R00317, EC 3.6.1.7). Catalysed by acylphosphatase: bpr_I0742.
* Acetyl-CoA + Formate <=> Pyruvate. Acetyl-CoA + Formate <=> CoA + Pyruvate (R00212, EC 2.3.1.54). Catalysed by formate C-acetyltransferase: pflB (bpr_I0112).
* Acetate <=> Acetyl adenylate. ATP + Acetate <=> Diphosphate + Acetyl adenylate (R00316, EC 6.2.1.1). Catalysed by acetyl-CoA synthetase: acsA (bpr_I1274).
* Acetyl adenylate <=> Acetyl-CoA. Acetyl adenylate + CoA <=> AMP + Acetyl-CoA (R00236, EC 6.2.1.1). Catalysed by acetyl-CoA synthetase: acsA.
* Acetyl-CoA => Acetoacetyl-CoA. 2 Acetyl-CoA <=> CoA + Acetoacetyl-CoA (R00238, EC 2.3.1.9). Catalysed by acetyl-CoA C-acetyltransferase: thlA1 (bpr_I2488), thlA2 (bpr_I2475).
* (S)-Malate <=> Pyruvate. (S)-Malate + NAD+ <=> Pyruvate + CO2 + NADH + H+ (R00214, EC 1.1.1.38). Catalysed by malate dehydrogenase (oxaloacetate-decarboxylating): mdh (bpr_I2277).
* Acetyl-CoA => Malonyl-CoA. ATP + Acetyl-CoA + HCO3- <=> ADP + Orthophosphate + Malonyl-CoA (R00742, EC 6.4.1.2). Catalysed by acetyl-CoA carboxylase, biotin carboxylase subunit: accC (bpr_I1271); acetyl-CoA carboxylase carboxyl transferase subunit alpha: accA (bpr_I1273); acetyl-CoA carboxylase carboxyl transferase subunit beta: accD (bpr_I1272); acetyl-CoA carboxylase biotin carboxyl carrier protein: accB (bpr_I1269).
* Acetyl-CoA => alpha-Isopropylmalate. alpha-Isopropylmalate + CoA <=> Acetyl-CoA + 3-Methyl-2-oxobutanoic acid + H2O (R01213, EC 2.3.3.13). Catalysed by 2-isopropylmalate synthase: leuA (bpr_I2255).
* Oxaloacetate <=> Phosphoenolpyruvate. ATP + Oxaloacetate <=> ADP + Phosphoenolpyruvate + CO2 (R00341, EC 4.1.1.49). Catalysed by phosphoenolpyruvate carboxykinase (ATP): pckA (bpr_I0091).
* Phosphoenolpyruvate => Pyruvate. Nucleoside triphosphate + Pyruvate <=> NDP + Phosphoenolpyruvate (R02320, EC 2.7.1.40). Catalysed by pyruvate kinase: pykA.
* Oxaloacetate => Pyruvate. Oxaloacetate + 2 Sodium cation <=> Pyruvate + CO2 + 2 Sodium cation (R12212, EC 7.2.4.2). Catalysed by oxaloacetate decarboxylase (Na+ extruding) subunit alpha: oadA (bpr_I1230); carboxybiotin decarboxylase: bpr_I1229.
* (S)-Malate <=> Fumarate. (S)-Malate <=> Fumarate + H2O (R01082, EC 4.2.1.2). Catalysed by fumarate hydratase subunit alpha: fumA (bpr_I0078); fumarate hydratase subunit beta: fumB (bpr_I0079).
* Acetaldehyde <=> Acetate. Acetaldehyde + NAD+ + H2O <=> Acetate + NADH + H+ (R00710, EC 1.2.1.3). Catalysed by aldehyde dehydrogenase (NAD+): bpr_I1005.
* (R)-S-Lactoylglutathione => (R)-Lactate. (R)-S-Lactoylglutathione + H2O <=> Glutathione + (R)-Lactate (R01736, EC 3.1.2.6). Catalysed by hydroxyacylglutathione hydrolase: bpr_I1347, bpr_I2942.
* (R)-S-Lactoylglutathione <=> Methylglyoxal. (R)-S-Lactoylglutathione <=> Glutathione + Methylglyoxal (R02530, EC 4.4.1.5). Catalysed by lactoylglutathione lyase: bpr_I2676.

Modules complete in this genome
* Phosphate acetyltransferase-acetate kinase pathway, acetyl-CoA => acetate (M00579)
* Pyruvate oxidation, pyruvate => acetyl-CoA (M00307)
